L-kynurenine degradation in Amycolatopsis jiangsuensis

Class: Amino-acid degradation. Proteins placed by automatic annotation (unreviewed entries).

Sub-pathway: L-alanine and anthranilate from L-kynurenine
Step 1 of 1: kynureninase (EC 3.7.1.3). Genes: kynU (BJY18_006386, A0A840J1D6)
  L-kynurenine + H2O = anthranilate + L-alanine + H(+) [RHEA:16813]
  3-hydroxy-L-kynurenine + H2O = 3-hydroxyanthranilate + L-alanine + H(+) [RHEA:25143]
